EMBL GEMs Vulcanibacillus modesticaldus BR: Nucleotide Salvage Pathway
Organism: Vulcanibacillus modesticaldus BR
83 reactions and 37 genes.
The model file names no subsystems; reactions are grouped by the subsystem or pathway that their identifiers have in BiGG, VMH, KEGG or MetaCyc, so a group may be only a fragment of its pathway.

1. Adenylate kinase, EC 2.7.4.3
   AMP + ATP <-> 2 ADP  (cytosol)
   Genes: WP_069657657.1

2. Adenylate cyclase, EC 4.6.1.1
   ATP -> CAMP + Diphosphate  (cytosol)
   Genes: WP_069656566.1

3. 3',5'-cyclic-nucleotide phosphodiesterase, EC 3.1.4.53
   CAMP + H2O -> AMP + H+  (cytosol)
   Genes: WP_069656775.1

4. ATP amine hydrolysis (spontaneous), EC 3.5.4.18
   ATP + H+ + H2O -> ITP + Ammonium  (cytosol)
   Genes: none (spontaneous)

5. Nucleoside-triphosphatase (ITP), EC 3.6.1.5
   H2O + ITP -> H+ + IDP + Phosphate  (cytosol)
   Genes: WP_069657056.1

6. Nucleoside triphosphate pyrophosphorylase (itp), EC 3.6.1.8
   H2O + ITP -> H+ + IMP + Diphosphate  (cytosol)
   Genes: WP_069655835.1 or WP_069656134.1

7. Cytosine deaminase, EC 3.5.4.1
   Cytosine + H+ + H2O -> Ammonium + Uracil  (cytosol)
   Genes: WP_069656495.1

8. Deoxyuridine phosphorylase, EC 2.4.2.4
   Deoxyuridine + Phosphate <-> 2-Deoxy-D-ribose 1-phosphate + Uracil  (cytosol)
   Genes: WP_069657447.1 or WP_069657448.1

9. Purine-nucleoside phosphorylase (Deoxyadenosine), EC 2.4.2.1
   Deoxyadenosine + Phosphate <-> 2-Deoxy-D-ribose 1-phosphate + Adenine  (cytosol)
   Genes: WP_069655965.1 or WP_069657446.1 or WP_069657447.1

10. Purine-nucleoside phosphorylase (Deoxyguanosine), EC 2.4.2.4
   Deoxyguanosine + Phosphate <-> 2-Deoxy-D-ribose 1-phosphate + Guanine  (cytosol)
   Genes: WP_069655965.1 or WP_069657446.1 or WP_069657447.1

11. Purine-nucleoside phosphorylase (Deoxyinosine), EC 2.4.2.4
   Deoxyinosine + Phosphate <-> 2-Deoxy-D-ribose 1-phosphate + Hypoxanthine  (cytosol)
   Genes: WP_069655965.1 or WP_069657446.1 or WP_069657447.1

12. Thymidine phosphorylase, EC 2.4.2.4
   Phosphate + Thymidine <-> 2-Deoxy-D-ribose 1-phosphate + Thymine  (cytosol)
   Genes: WP_069657448.1

13. Hypoxanthine phosphoribosyltransferase (Hypoxanthine), EC 2.4.2.8
   Hypoxanthine + 5-Phospho-alpha-D-ribose 1-diphosphate -> IMP + Diphosphate  (cytosol)
   Genes: WP_069655847.1

14. Purine-nucleoside phosphorylase (Inosine), EC 2.4.2.15
   Inosine + Phosphate <-> Hypoxanthine + Alpha-D-Ribose 1-phosphate  (cytosol)
   Genes: WP_069655965.1 or WP_069657446.1 or WP_069657447.1

15. Purine-nucleoside phosphorylase (Adenosine), EC 2.4.2.1
   Adenosine + Phosphate <-> Adenine + Alpha-D-Ribose 1-phosphate  (cytosol)
   Genes: WP_069655965.1 or WP_069657446.1 or WP_069657447.1

16. Adenine phosphoribosyltransferase, EC 2.4.2.8
   Adenine + 5-Phospho-alpha-D-ribose 1-diphosphate -> AMP + Diphosphate  (cytosol)
   Genes: WP_069657153.1

17. Purine-nucleoside phosphorylase (Guanosine), EC 2.4.2.15
   Guanosine + Phosphate <-> Guanine + Alpha-D-Ribose 1-phosphate  (cytosol)
   Genes: WP_069655965.1 or WP_069657446.1 or WP_069657447.1

18. Guanine phosphoribosyltransferase, EC 2.4.2.8
   Guanine + 5-Phospho-alpha-D-ribose 1-diphosphate -> GMP + Diphosphate  (cytosol)
   Genes: WP_069655847.1 or WP_069657153.1

19. Guanylate kinase (GMP:ATP), EC 2.7.4.8
   ATP + GMP <-> ADP + GDP  (cytosol)
   Genes: WP_069657065.1

20. 5'-nucleotidase (GMP), EC 3.1.3.5
   GMP + H2O -> Guanosine + Phosphate  (cytosol)
   Genes: WP_069656788.1

21. Purine-nucleoside phosphorylase (Xanthosine), EC 2.4.2.1
   Phosphate + Xanthosine <-> Alpha-D-Ribose 1-phosphate + Xanthine  (cytosol)
   Genes: WP_069655965.1 or WP_069657446.1 or WP_069657447.1

22. Pyrimidine-nucleoside phosphorylase (uracil), EC 2.4.2.3
   Phosphate + Uridine <-> Alpha-D-Ribose 1-phosphate + Uracil  (cytosol)
   Genes: WP_069657448.1

23. Uracil phosphoribosyltransferase, EC 2.4.2.9
   5-Phospho-alpha-D-ribose 1-diphosphate + Uracil -> Diphosphate + UMP  (cytosol)
   Genes: WP_069656326.1 or WP_069657082.1

24. 5'-nucleotidase (UMP), EC 3.1.3.5
   H2O + UMP -> Phosphate + Uridine  (cytosol)
   Genes: WP_069656788.1

25. Uridine kinase  ATPUridine, EC 2.7.1.48
   ATP + Uridine -> ADP + H+ + UMP  (cytosol)
   Genes: WP_069657244.1

26. UMP kinase, EC 2.7.4.4
   ATP + UMP <-> ADP + UDP  (cytosol)
   Genes: WP_069655745.1 or WP_069657493.1

27. Uridine kinase (GTP:Uridine), EC 2.7.1.48
   GTP + Uridine -> GDP + H+ + UMP  (cytosol)
   Genes: WP_069657244.1

28. Xanthine phosphoribosyltransferase, EC 2.4.2.8
   5-Phospho-alpha-D-ribose 1-diphosphate + Xanthine -> Diphosphate + Xanthosine 5'-phosphate  (cytosol)
   Genes: WP_069655823.1

29. 5'-nucleotidase (XMP), EC 3.1.3.5
   H2O + Xanthosine 5'-phosphate -> Phosphate + Xanthosine  (cytosol)
   Genes: WP_069656788.1

30. Cytidylate kinase (CMP), EC 2.7.4.25
   ATP + CMP <-> ADP + CDP  (cytosol)
   Genes: WP_069657493.1

31. Nucleoside-diphosphate kinase (ATP:CDP), EC 2.7.4.6
   ATP + CDP <-> ADP + CTP  (cytosol)
   Genes: WP_069657513.1

32. Nucleoside-triphosphatase (CTP), EC 3.6.1.5
   CTP + H2O -> CDP + H+ + Phosphate  (cytosol)
   Genes: WP_069657056.1

33. Ribonucleoside-diphosphate reductase (CDP), EC 1.17.4.1
   CDP + Reduced thioredoxin -> DCDP + H2O + Oxidized thioredoxin  (cytosol)
   Genes: WP_069656541.1 or WP_069656701.1

34. Cytidylate kinase (dCMP), EC 2.7.4.25
   ATP + DCMP <-> ADP + DCDP  (cytosol)
   Genes: WP_069657493.1

35. Nucleoside-diphosphate kinase (ATP:dCDP), EC 2.7.4.6
   ATP + DCDP <-> ADP + DCTP  (cytosol)
   Genes: WP_069657513.1

36. Nucleoside triphosphate pyrophosphorylase (dctp), EC 3.6.1.65
   DCTP + H2O -> DCMP + H+ + Diphosphate  (cytosol)
   Genes: WP_069655835.1

37. 5'-nucleotidase (dCMP), EC 3.1.3.89
   DCMP + H2O -> Deoxycytidine + Phosphate  (cytosol)
   Genes: WP_069656788.1

38. Deoxycytidine deaminase, EC 3.5.4.5
   Deoxycytidine + H+ + H2O -> Deoxyuridine + Ammonium  (cytosol)
   Genes: WP_069656385.1

39. Deoxyuridine kinase (ATP:Deoxyuridine), EC 2.7.1.21
   ATP + Deoxyuridine -> ADP + DUMP + H+  (cytosol)
   Genes: WP_069656338.1

40. 5'-nucleotidase (dUMP), EC 3.1.3.89
   DUMP + H2O -> Deoxyuridine + Phosphate  (cytosol)
   Genes: WP_069656788.1

41. Uridylate kinase (dUMP), EC 2.7.4.9
   ATP + DUMP <-> ADP + DUDP  (cytosol)
   Genes: WP_069655745.1 or WP_069655810.1 or WP_069657493.1

42. Nucleoside-diphosphate kinase (ATP:dUDP), EC 2.7.4.6
   ATP + DUDP <-> ADP + DUTP  (cytosol)
   Genes: WP_069657513.1

43. DUTP diphosphatase, EC 3.6.1.23
   DUTP + H2O -> DUMP + H+ + Diphosphate  (cytosol)
   Genes: WP_069655764.1

44. Nucleoside triphosphate pyrophosphorylase (ctp), EC 3.6.1.8
   CTP + H2O -> CMP + H+ + Diphosphate  (cytosol)
   Genes: WP_069655835.1

45. Ribonucleoside triphosphate reductase  CTP, EC 1.17.4.2
   CTP + Reduced thioredoxin -> DCTP + H2O + Oxidized thioredoxin  (cytosol)
   Genes: WP_069655659.1

46. Diguanylate cyclase
   2 GTP -> 2 Diphosphate + Cyclic diguanosine monophosphate  (cytosol)
   Genes: WP_069656159.1 or WP_069656450.1 or WP_069656945.1 or WP_084024218.1 or WP_084024268.1

47. GTP amine hydrolysis (spontaneous)
   GTP + H+ + H2O -> Ammonium + XTP  (cytosol)
   Genes: none (spontaneous)

48. Nucleoside triphosphate pyrophosphorylase (xtp), EC 3.6.1.66
   H2O + XTP -> H+ + Diphosphate + Xanthosine 5'-phosphate  (cytosol)
   Genes: WP_069656134.1

49. Linear diguanylate phosphodiesterase
   H2O + 5-Phosphoguanylyl(3->5)guanosine -> 2 GMP + H+  (cytosol)

50. Nucleoside-diphosphate kinase (ATP:GDP), EC 2.7.4.6
   ATP + GDP <-> ADP + GTP  (cytosol)
   Genes: WP_069657513.1

51. Nucleoside-diphosphate kinase (ATP:UDP), EC 2.7.4.6
   ATP + UDP <-> ADP + UTP  (cytosol)
   Genes: WP_069657513.1

52. Nucleoside triphosphate pyrophosphorylase (utp), EC 3.6.1.8
   H2O + UTP -> H+ + Diphosphate + UMP  (cytosol)
   Genes: WP_069655835.1

53. Ribonucleoside triphosphate reductase  UTP, EC 1.17.4.2
   Reduced thioredoxin + UTP -> DUTP + H2O + Oxidized thioredoxin  (cytosol)
   Genes: WP_069655659.1

54. Nicotinate-nucleotide adenylyltransferase, EC 2.7.7.18
   ATP + H+ + Nicotinate D-ribonucleotide <-> Deamino-NAD+ + Diphosphate  (cytosol)
   Genes: WP_069657118.1 or WP_069657310.1

55. 5'-nucleotidase (CMP), EC 3.1.3.91
   CMP + H2O -> Cytidine + Phosphate  (cytosol)
   Genes: WP_069656788.1

56. Cytidine deaminase, EC 3.5.4.5
   Cytidine + H+ + H2O -> Ammonium + Uridine  (cytosol)
   Genes: WP_069656385.1

57. ATP:cytidine 5'-phosphotransferase, EC 2.7.1.48
   ATP + Cytidine -> ADP + CMP + H+  (cytosol)
   Genes: WP_069657244.1

58. Cytidine kinase (GTP), EC 2.7.1.48
   Cytidine + GTP -> CMP + GDP + H+  (cytosol)
   Genes: WP_069657244.1

59. 5'-nucleotidase (AMP), EC 3.1.3.5
   AMP + H2O -> Adenosine + Phosphate  (cytosol)
   Genes: WP_069656788.1

60. Nucleoside-triphosphatase (GTP), EC 3.6.5.6
   GTP + H2O -> GDP + H+ + Phosphate  (cytosol)
   Genes: WP_069657056.1

61. Nucleoside triphosphate pyrophosphorylase (gtp), EC 3.6.1.8
   GTP + H2O -> GMP + H+ + Diphosphate  (cytosol)
   Genes: WP_069655835.1

62. Nucleoside triphosphate pyrophosphorylase (atp), EC 3.6.1.8
   ATP + H2O -> AMP + H+ + Diphosphate  (cytosol)
   Genes: WP_069655835.1

63. Ribonucleoside-diphosphate reductase (ADP), EC 1.17.4.1
   ADP + Reduced thioredoxin -> DADP + H2O + Oxidized thioredoxin  (cytosol)
   Genes: WP_069656541.1 or WP_069656701.1

64. Deoxyadenylate kinase, EC 2.7.4.3
   ATP + DAMP <-> ADP + DADP  (cytosol)
   Genes: WP_069657657.1 or WP_084024025.1

65. Nucleoside-diphosphate kinase (ATP:dADP), EC 2.7.4.6
   ATP + DADP <-> ADP + DATP  (cytosol)
   Genes: WP_069657513.1

66. DATP amine hydrolysis (spontaneous)
   DATP + H+ + H2O -> DITP + Ammonium  (cytosol)
   Genes: none (spontaneous)

67. Nucleoside triphosphate pyrophosphorylase (ditp), EC 3.6.1.66
   DITP + H2O -> DIMP + H+ + Diphosphate  (cytosol)
   Genes: WP_069655835.1 or WP_069656134.1

68. 5'-nucleotidase (dIMP)
   DIMP + H2O -> Deoxyinosine + Phosphate  (cytosol)

69. Nucleoside triphosphate pyrophosphorylase (datp), EC 3.6.1.19
   DATP + H2O -> DAMP + H+ + Diphosphate  (cytosol)
   Genes: WP_069655835.1

70. 5'-nucleotidase (dAMP), EC 3.1.3.89
   DAMP + H2O -> Deoxyadenosine + Phosphate  (cytosol)
   Genes: WP_069656788.1

71. Ribonucleoside-diphosphate reductase (GDP), EC 1.17.4.1
   GDP + Reduced thioredoxin -> DGDP + H2O + Oxidized thioredoxin  (cytosol)
   Genes: WP_069656541.1 or WP_069656701.1

72. Deoxyguanylate kinase (dGMP:ATP), EC 2.7.4.8
   ATP + DGMP <-> ADP + DGDP  (cytosol)
   Genes: WP_069657065.1

73. Nucleoside-diphosphate kinase (ATP:dGDP), EC 2.7.4.6
   ATP + DGDP <-> ADP + DGTP  (cytosol)
   Genes: WP_069657513.1

74. Nucleoside triphosphate pyrophosphorylase (dgtp), EC 3.6.1.19
   DGTP + H2O -> DGMP + H+ + Diphosphate  (cytosol)
   Genes: WP_069655835.1

75. 5'-nucleotidase (dGMP), EC 3.1.3.89
   DGMP + H2O -> Deoxyguanosine + Phosphate  (cytosol)
   Genes: WP_069656788.1

76. Ribonucleoside-diphosphate reductase (UDP), EC 1.17.4.1
   Reduced thioredoxin + UDP -> DUDP + H2O + Oxidized thioredoxin  (cytosol)
   Genes: WP_069656541.1 or WP_069656701.1

77. Ribonucleoside triphosphate reductase  ATP, EC 1.17.4.2
   ATP + Reduced thioredoxin -> DATP + H2O + Oxidized thioredoxin  (cytosol)
   Genes: WP_069655659.1

78. Ribonucleoside triphosphate reductase  GTP, EC 1.17.4.2
   GTP + Reduced thioredoxin -> DGTP + H2O + Oxidized thioredoxin  (cytosol)
   Genes: WP_069655659.1

79. DTMP kinase, EC 2.7.4.9
   ATP + DTMP <-> ADP + DTDP  (cytosol)
   Genes: WP_069655810.1

80. Nucleoside-diphosphate kinase (ATP:dTDP), EC 2.7.4.6
   ATP + DTDP <-> ADP + DTTP  (cytosol)
   Genes: WP_069657513.1

81. Nucleoside triphosphate pyrophosphorylase (dttp), EC 3.6.1.19
   DTTP + H2O -> DTMP + H+ + Diphosphate  (cytosol)
   Genes: WP_069655835.1

82. 5'-nucleotidase (dTMP), EC 3.1.3.89
   DTMP + H2O -> Phosphate + Thymidine  (cytosol)
   Genes: WP_069656788.1

83. Thymidine kinase (ATP:thymidine), EC 2.7.1.21
   ATP + Thymidine -> ADP + DTMP + H+  (cytosol)
   Genes: WP_069656338.1